Glyoxylate cycle in Lutibacter maritimus

Class: Carbohydrate metabolism. Proteins placed by automatic annotation (unreviewed entries).

Sub-pathway: (S)-malate from isocitrate
Step 2 of 2: malate synthase (EC 2.3.3.9). Genes: SAMN04488006_2707 (A0A1I6S0G9)
  glyoxylate + acetyl-CoA + H2O = (S)-malate + CoA + H(+) [RHEA:18181]
